Coenzyme A biosynthesis in Legionella massiliensis

Class: Cofactor biosynthesis. Proteins placed by automatic annotation (unreviewed entries).

Sub-pathway: CoA from (R)-pantothenate
Step 1 of 5: pantothenate kinase (EC 2.7.1.33). Genes: coaX (BN59_02936, A0A078L3C6)
  (R)-pantothenate + ATP = (R)-4'-phosphopantothenate + ADP + H(+) [RHEA:16373]
Step 3 of 5: phosphopantothenoylcysteine decarboxylase (EC 4.1.1.36); phosphopantothenate--cysteine ligase (CTP) (EC 6.3.2.5). Genes: coaBC (BN59_02160, A0A078KXW8)
  N-[(R)-4-phosphopantothenoyl]-L-cysteine + H(+) = (R)-4'-phosphopantetheine + CO2 [RHEA:16793]
  (R)-4'-phosphopantothenate + L-cysteine + CTP = N-[(R)-4-phosphopantothenoyl]-L-cysteine + CMP + diphosphate + H(+) [RHEA:19397]
Step 4 of 5: pantetheine-phosphate adenylyltransferase (EC 2.7.7.3). Genes: coaD (BN59_00126, A0A078KSC0)
  (R)-4'-phosphopantetheine + ATP + H(+) = 3'-dephospho-CoA + diphosphate [RHEA:19801]
Step 5 of 5: dephospho-CoA kinase (EC 2.7.1.24). Genes: coaE (BN59_02718, A0A078L382)
  3'-dephospho-CoA + ATP = ADP + CoA + H(+) [RHEA:18245]
